One subsystem of EMBL GEMs Mycoplasma opalescens ATCC 27921, a genome-scale metabolic model of Mycoplasma opalescens ATCC 27921: 3 reactions and 1 gene.
The model file names no subsystems; reactions are grouped by the subsystem or pathway that their identifiers have in BiGG, VMH, KEGG or MetaCyc, so a group may be only a fragment of its pathway.

- ATP + Butyrate (n-C4:0) => ADP + Butanoyl phosphate in the cytosol. Butyrate kinase (EC 2.7.2.7), no gene assigned.
- Butanoyl-CoA + Phosphate <=> CoA + Butanoyl phosphate in the cytosol. Phosphate butyryltransferase (EC 2.3.1.19), encoded by WP_029906487.1.
- CO2 + H2O <=> H+ + Bicarbonate in the cytosol. HCO3 equilibration reaction (EC 4.2.1.1), spontaneous (no gene).

Subsystem: Butanoate metabolism